One subsystem of EMBL GEMs Mycobacterium iranicum DSM 45541, a genome-scale metabolic model of Mycobacterium iranicum DSM 45541: 32 reactions and 38 genes.
The model file names no subsystems; reactions are grouped by the subsystem or pathway that their identifiers have in BiGG, VMH, KEGG or MetaCyc, so a group may be only a fragment of its pathway.

reaction | equation | compartment | EC | gene rule | PMID
Acetylornithine deacetylase | N2-Acetyl-L-ornithine + H2O => Acetate + Ornithine | cytosol | 3.5.1.16 | WP_085172554.1 | -
Ornithine carbamoyltransferase | Carbamoyl phosphate + Ornithine <=> L-Citrulline + H+ + Phosphate | cytosol | 2.1.3.3 | WP_024449042.1 or WP_085175490.1 | -
Argininosuccinate synthase | L-Aspartate + ATP + L-Citrulline => AMP + N(omega)-(L-Arginino)succinate + H+ + Diphosphate | cytosol | 6.3.4.5 | WP_085175488.1 | -
Argininosuccinate lyase | N(omega)-(L-Arginino)succinate <=> L-Arginine + Fumarate | cytosol | 4.3.2.1 | WP_024444426.1 | -
Arginine decarboxylase | L-Arginine + H+ => Agmatine + CO2 | cytosol | 4.1.1.19 | WP_085176548.1 | -
Agmatinase | Agmatine + H2O => Putrescine + Urea | cytosol | 3.5.3.11 | ACZ02S_RS03415 or WP_085178042.1 | -
Putrescine Transaminase | 2-Oxoglutarate + Putrescine => 4-Aminobutanal + L-Glutamate | cytosol | 2.6.1.82 | WP_085176483.1 | -
Aminobutyraldehyde dehydrogenase | 4-Aminobutanal + H2O + NAD+ => 4-Aminobutanoate + 2 H+ + NADH | cytosol | 1.2.1.3 | WP_085171713.1 or WP_085172768.1 | -
4-aminobutyrate transaminase | 4-Aminobutanoate + 2-Oxoglutarate => L-Glutamate + Succinic semialdehyde | cytosol | 2.6.1.19 | gabT or WP_085172214.1 or WP_085174577.1 | -
N-acetylglutamate synthase | Acetyl-CoA + L-Glutamate => N-Acetyl-L-glutamate + CoA + H+ | cytosol | 2.3.1.1 | WP_024444420.1 or WP_085172844.1 or WP_085176986.1 | -
Acetylglutamate kinase | N-Acetyl-L-glutamate + ATP => N-Acetyl-L-glutamyl 5-phosphate + ADP | cytosol | 2.7.2.8 | WP_024444421.1 | -
N-acetyl-g-glutamyl-phosphate reductase | N-Acetyl-L-glutamate 5-semialdehyde + NADP+ + Phosphate <=> N-Acetyl-L-glutamyl 5-phosphate + H+ + NADPH | cytosol | 1.2.1.38 | WP_085175494.1 | -
Acetylornithine transaminase | N2-Acetyl-L-ornithine + 2-Oxoglutarate <=> N-Acetyl-L-glutamate 5-semialdehyde + L-Glutamate | cytosol | 2.6.1.11 | WP_085174577.1 or ACZ02S_RS14475 | -
N-acetylornithine deacetylase | N-Acetyl-L-glutamate 5-semialdehyde + H2O => Acetate + L-Glutamate 5-semialdehyde | cytosol | - | WP_085172554.1 | -
L-glutamate 5-semialdehyde dehydratase (spontaneous) | L-Glutamate 5-semialdehyde => 1-Pyrroline-5-carboxylate + H+ + H2O | cytosol | - | none (spontaneous) | -
1-pyrroline-5-carboxylate dehydrogenase | 1-Pyrroline-5-carboxylate + 2 H2O + NAD+ => L-Glutamate + H+ + NADH | cytosol | 1.5.1.12 | WP_085172382.1 | -
Glutamate 5-kinase | ATP + L-Glutamate => ADP + L-Glutamate 5-phosphate | cytosol | 2.7.2.11 | WP_085176715.1 | -
Glutamate-5-semialdehyde dehydrogenase | L-Glutamate 5-phosphate + H+ + NADPH => L-Glutamate 5-semialdehyde + NADP+ + Phosphate | cytosol | 1.2.1.41 | ACZ02S_RS19265 | -
Glutamate 5 semialdehyde dehydrogenase | L-Glutamate 5-phosphate + H+ + NADH => L-Glutamate 5-semialdehyde + NAD+ + Phosphate | cytosol | 1.2.1.41 | ACZ02S_RS19265 | -
Pyrroline-5-carboxylate reductase | 1-Pyrroline-5-carboxylate + 2 H+ + NADPH => NADP+ + L-Proline | cytosol | 1.5.1.2 | WP_085173656.1 | -
Proline dehydrogenase | FAD + L-Proline => 1-Pyrroline-5-carboxylate + FADH2 + H+ | cytosol | 1.5.99.8 | WP_085172382.1 | -
Pyrroline-5-carboxylate reductase(nadh) | 1-Pyrroline-5-carboxylate + 2 H+ + NADH => NAD+ + L-Proline | cytosol | 1.5.99.8 | WP_085173656.1 | -
Succinate-semialdehyde dehydrogenase (NAD) | H2O + NAD+ + Succinic semialdehyde => 2 H+ + NADH + Succinate | cytosol | 1.2.1.24 | ACZ02S_RS25495 or WP_085171556.1 or WP_085176157.1 or (WP_085173735.1 and WP_085174954.1) | -
Succinate-semialdehyde dehydrogenase (NADP) | H2O + NADP+ + Succinic semialdehyde => 2 H+ + NADPH + Succinate | cytosol | 1.2.1.79 | WP_085171556.1 or ACZ02S_RS24890 or WP_085173735.1 or WP_085174954.1 or WP_085176157.1 or (WP_085173735.1 and WP_085174954.1) | -
L Arginine pyruvate transaminase | L-Arginine + Pyruvate <=> L-Alanine + 2-Oxoarginine | cytosol | 2.6.1.84 | WP_036466343.1 | -
Oxoarginine decarboxylase | H+ + 2-Oxoarginine => CO2 + 4-Guanidinobutanal | cytosol | 4.1.1.75 | WP_085178218.1 | -
4 Guanidinobutanoate | H2O + NAD+ + 4-Guanidinobutanal => 2 H+ + NADH + 4 Guanidinobutanoate | cytosol | 1.2.1.54 | - | -
4-Guanidinobutanoate amidinohydrolase | H2O + 4 Guanidinobutanoate => 4-Aminobutanoate + Urea | cytosol | 3.5.3.7 | WP_085178219.1 | -
Ornithine Decarboxylase | H+ + Ornithine => CO2 + Putrescine | cytosol | 4.1.1.17 | WP_085171965.1 or WP_085176548.1 | -
Ornithine transaminase | 2-Oxoglutarate + Ornithine => L-Glutamate + L-Glutamate 5-semialdehyde | cytosol | 2.6.1.13 | WP_085172968.1 or WP_085176483.1 | -
Aminopeptidase (pro-gly) | H2O + L-Prolinylglycine => Glycine + L-Proline | cytosol | - | WP_085173884.1 or WP_085175272.1 | -
Carbamoyl-phosphate synthase (glutamine-hydrolysing) | 2 ATP + L-Glutamine + H2O + Bicarbonate => 2 ADP + Carbamoyl phosphate + L-Glutamate + 2 H+ + Phosphate | cytosol | 6.3.5.5 | WP_085177288.1 | -

Subsystem: Arginine and proline metabolism